Organism: Zea mays

Ligands in cell-cell communication lists:
A0A317Y2L0: listed by PlantPhoneDB; from orthologs
B6SVD4: listed by PlantPhoneDB; from orthologs

Receptor: B4FBW7